L-tryptophan biosynthesis in Mollisia scopiformis

Class: Amino-acid biosynthesis. Proteins placed by automatic annotation (unreviewed entries).

Sub-pathway: L-tryptophan from chorismate
Step 4 of 5: indole-3-glycerol-phosphate synthase (EC 4.1.1.48); phosphoribosylanthranilate isomerase (EC 5.3.1.24); anthranilate synthase (EC 4.1.3.27). Genes: LY89DRAFT_686152 (A0A194X5E6)
  1-(2-carboxyphenylamino)-1-deoxy-D-ribulose 5-phosphate + H(+) = (1S,2R)-1-C-(indol-3-yl)glycerol 3-phosphate + CO2 + H2O [RHEA:23476]
  N-(5-phospho-beta-D-ribosyl)anthranilate = 1-(2-carboxyphenylamino)-1-deoxy-D-ribulose 5-phosphate [RHEA:21540]
  chorismate + L-glutamine = anthranilate + pyruvate + L-glutamate + H(+) [RHEA:21732]
Step 5 of 5: tryptophan synthase (EC 4.2.1.20). Genes: LY89DRAFT_785190 (A0A194WZY8)
  (1S,2R)-1-C-(indol-3-yl)glycerol 3-phosphate + L-serine = D-glyceraldehyde 3-phosphate + L-tryptophan + H2O [RHEA:10532]

Not placed at a step:
Other members. Genes: LY89DRAFT_781218 (A0A194XEE2)
